Organism: Rattus norvegicus (translated from human by orthology)

Regulation collected from pathway and interaction resources:
- Ghrl (Appetite-regulating hormone) activates [this gene product] [CellCall, CellChatDB, CellPhoneDB, CellTalkDB, EMBRACE, Fantom5, Guide2Pharma, HINT, HPMR, HPRD, KEGG, Ramilowski2015, SIGNOR, STRING, Wang, connectomeDB2020, iTALK, scConnect; PMID 10604470, 10628755, 11227737, 11314756, 12907757, 15905359, 21402696, 29233536, 34417468, 35027551, 15070777]
- Ghrh (Somatoliberin) acts on [this gene product] [CellChatDB, Cellinker; PMID 19088192]
- Leap2 inhibits [this gene product] [Cellinker, connectomeDB2020, scConnect; PMID 29233536]
- Signalling regulators without a cited paper, each activates [this gene product]: Lep [Wang]
- Signalling regulators without a cited paper, each acts on [this gene product]: Penk [CellPhoneDB]
- A0A0G2JSI8 regulates transcription of [this gene product] [HTRIdb; PMID 20610535]

Target: Ghsr
Identifier: O08725
Protein name: Growth hormone secretagogue receptor type 1